Purine metabolism - Geomonas subterranea
KEGG pathway gsub00230
Organism: Geomonas subterranea (Prokaryotes > Bacteria > Thermodesulfobacteriota > Geomonas)
Projected from a reference pathway through KEGG orthologs, so not all of it need apply to this organism.
Class: Metabolism > Nucleotide metabolism

Guanine ribonucleotide biosynthesis, IMP => GDP,GTP (module M00050, complete in this genome):
1) IMP => Xanthosine 5'-phosphate. IMP + NAD+ + H2O <=> Xanthosine 5'-phosphate + NADH + H+ (R01130, EC 1.1.1.205). Catalysed by IMP dehydrogenase: guaB (KP001_12350).
2) Xanthosine 5'-phosphate => GMP. ATP + Xanthosine 5'-phosphate + Ammonia <=> AMP + Diphosphate + GMP (R01230, EC 6.3.5.2). Catalysed by GMP synthase (glutamine-hydrolysing): guaA (KP001_12345). Alternatively: ATP + Xanthosine 5'-phosphate + L-Glutamine + H2O <=> AMP + Diphosphate + GMP + L-Glutamate (R01231, EC 6.3.5.2). Catalysed by GMP synthase (glutamine-hydrolysing): guaA.
3) GMP <=> GDP. ATP + GMP <=> ADP + GDP (R00332, EC 2.7.4.8). Catalysed by guanylate kinase: gmk (KP001_10975).
4) GDP <=> GTP. ATP + GDP <=> ADP + GTP (R00330, EC 2.7.4.6). Catalysed by nucleoside-diphosphate kinase: ndk (KP001_03285).

Adenine ribonucleotide biosynthesis, IMP => ADP,ATP (module M00049, complete in this genome):
1) IMP => N6-(1,2-Dicarboxyethyl)-AMP. GTP + IMP + L-Aspartate <=> GDP + Orthophosphate + N6-(1,2-Dicarboxyethyl)-AMP (R01135, EC 6.3.4.4). Catalysed by adenylosuccinate synthase: KP001_13460.
2) N6-(1,2-Dicarboxyethyl)-AMP => AMP. N6-(1,2-Dicarboxyethyl)-AMP <=> Fumarate + AMP (R01083, EC 4.3.2.2). Catalysed by adenylosuccinate lyase: purB (KP001_04585).
3) AMP <=> ADP. ATP + AMP <=> 2 ADP (R00127, EC 2.7.4.3). Catalysed by adenylate kinase: KP001_20760.
4) ADP <=> ATP. ATP + NDP <=> ADP + Nucleoside triphosphate (R00331, EC 2.7.4.6). Catalysed by nucleoside-diphosphate kinase: ndk.

De novo purine biosynthesis, PRPP + glutamine => IMP (module M00048, partly present):
1) 5-Phospho-alpha-D-ribose 1-diphosphate + L-Glutamine => 5-Phosphoribosylamine. 5-Phosphoribosylamine + Diphosphate + L-Glutamate <=> L-Glutamine + 5-Phospho-alpha-D-ribose 1-diphosphate + H2O (R01072, EC 2.4.2.14). Catalysed by amidophosphoribosyltransferase: purF (KP001_04605).
2) 5-Phosphoribosylamine => 5'-Phosphoribosylglycinamide. Reaction R04144. No gene is listed for this step.
3) 5'-Phosphoribosylglycinamide => 5'-Phosphoribosyl-N-formylglycinamide. 10-Formyltetrahydrofolate + 5'-Phosphoribosylglycinamide <=> Tetrahydrofolate + 5'-Phosphoribosyl-N-formylglycinamide (R04325, EC 2.1.2.2). Catalysed by phosphoribosylglycinamide formyltransferase 1: purN (KP001_04245). Alternatively: Formate + ATP + 5'-Phosphoribosylglycinamide <=> ADP + Orthophosphate + 5'-Phosphoribosyl-N-formylglycinamide (R06974, EC 6.3.1.21). Catalysed by phosphoribosylglycinamide formyltransferase 2: purT (KP001_15905).
4) 5'-Phosphoribosyl-N-formylglycinamide => 2-(Formamido)-N1-(5'-phosphoribosyl)acetamidine. ATP + 5'-Phosphoribosyl-N-formylglycinamide + L-Glutamine + H2O <=> ADP + Orthophosphate + 2-(Formamido)-N1-(5'-phosphoribosyl)acetamidine + L-Glutamate (R04463, EC 6.3.5.3). Catalysed by phosphoribosylformylglycinamidine synthase subunit PurQ / glutaminase: KP001_04600; phosphoribosylformylglycinamidine synthase subunit PurSL: KP001_04595.
5) 2-(Formamido)-N1-(5'-phosphoribosyl)acetamidine => Aminoimidazole ribotide. ATP + 2-(Formamido)-N1-(5'-phosphoribosyl)acetamidine <=> ADP + Orthophosphate + Aminoimidazole ribotide (R04208, EC 6.3.3.1). Catalysed by phosphoribosylformylglycinamidine cyclo-ligase: purM (KP001_04250).
6) Aminoimidazole ribotide => 5-Carboxyamino-1-(5-phospho-D-ribosyl)imidazole. Reaction R07404. No gene is listed for this step.
7) 5-Carboxyamino-1-(5-phospho-D-ribosyl)imidazole <=> 1-(5-Phospho-D-ribosyl)-5-amino-4-imidazolecarboxylate (R07405, EC 5.4.99.18). Catalysed by 5-(carboxyamino)imidazole ribonucleotide mutase: purE (KP001_19605).
8) 1-(5-Phospho-D-ribosyl)-5-amino-4-imidazolecarboxylate <=> 1-(5'-Phosphoribosyl)-5-amino-4-(N-succinocarboxamide)-imidazole. ATP + 1-(5-Phospho-D-ribosyl)-5-amino-4-imidazolecarboxylate + L-Aspartate <=> ADP + Orthophosphate + 1-(5'-Phosphoribosyl)-5-amino-4-(N-succinocarboxamide)-imidazole (R04591, EC 6.3.2.6). Catalysed by phosphoribosylaminoimidazole-succinocarboxamide synthase: KP001_06950.
9) 1-(5'-Phosphoribosyl)-5-amino-4-(N-succinocarboxamide)-imidazole <=> 1-(5'-Phosphoribosyl)-5-amino-4-imidazolecarboxamide. 1-(5'-Phosphoribosyl)-5-amino-4-(N-succinocarboxamide)-imidazole <=> Fumarate + 1-(5'-Phosphoribosyl)-5-amino-4-imidazolecarboxamide (R04559, EC 4.3.2.2). Catalysed by adenylosuccinate lyase: purB.
10) 1-(5'-Phosphoribosyl)-5-amino-4-imidazolecarboxamide => 1-(5'-Phosphoribosyl)-5-formamido-4-imidazolecarboxamide. 10-Formyltetrahydrofolate + 1-(5'-Phosphoribosyl)-5-amino-4-imidazolecarboxamide <=> Tetrahydrofolate + 1-(5'-Phosphoribosyl)-5-formamido-4-imidazolecarboxamide (R04560, EC 2.1.2.3). Catalysed by phosphoribosylaminoimidazolecarboxamide formyltransferase / IMP cyclohydrolase: purH (KP001_19595).
11) 1-(5'-Phosphoribosyl)-5-formamido-4-imidazolecarboxamide <=> IMP. IMP + H2O <=> 1-(5'-Phosphoribosyl)-5-formamido-4-imidazolecarboxamide (R01127, EC 3.5.4.10). Catalysed by phosphoribosylaminoimidazolecarboxamide formyltransferase / IMP cyclohydrolase: purH.

Deoxyribonucleotide biosynthesis, ADP/GDP/CDP/UDP => dATP/dGTP/dCTP/dUTP (module M00053, partly present):
1) ADP => dADP. dADP + Thioredoxin disulfide + H2O <=> Thioredoxin + ADP (R02017, EC 1.17.4.1). Catalysed by ribonucleoside-diphosphate reductase alpha chain: KP001_00195.
2) dADP <=> dATP. ATP + dADP <=> ADP + dATP (R01137, EC 2.7.4.6). Catalysed by nucleoside-diphosphate kinase: ndk.
3) New starting compound: GDP => dGDP. dGDP + Thioredoxin disulfide + H2O <=> GDP + Thioredoxin (R02019, EC 1.17.4.1). Catalysed by ribonucleoside-diphosphate reductase alpha chain: KP001_00195.
4) dGDP <=> dGTP. ATP + dGDP <=> ADP + dGTP (R01857, EC 2.7.4.6). Catalysed by nucleoside-diphosphate kinase: ndk.
5) New starting compound: CDP => dCDP. dCDP + Thioredoxin disulfide + H2O <=> Thioredoxin + CDP (R02024, EC 1.17.4.1). Catalysed by ribonucleoside-diphosphate reductase alpha chain: KP001_00195.
6) dCDP => dCTP. ATP + dCDP <=> ADP + dCTP (R02326, EC 2.7.4.6). Catalysed by nucleoside-diphosphate kinase: ndk.
7) New starting compound: UDP => dUDP. dUDP + Thioredoxin disulfide + H2O <=> Thioredoxin + UDP (R02018, EC 1.17.4.1). Catalysed by ribonucleoside-diphosphate reductase alpha chain: KP001_00195.
8) dUDP => dUTP. ATP + dUDP <=> ADP + dUTP (R02331, EC 2.7.4.6). Catalysed by nucleoside-diphosphate kinase: ndk.

Adenine ribonucleotide degradation, AMP => Urate (module M00958, partly present):
1) AMP => IMP. Reaction R00181. No gene is listed for this step.
2) IMP => Inosine. IMP + H2O <=> Inosine + Orthophosphate (R01126, EC 3.1.3.5, 3.1.3.-). Catalysed by 5'/3'-nucleotidase: surE (KP001_07915); GMP/IMP 5'-nucleotidase: yrfG (KP001_00915).
3) From the substrate of step 1: AMP => Adenosine. AMP + H2O <=> Adenosine + Orthophosphate (R00183, EC 3.1.3.5). Catalysed by 5'/3'-nucleotidase: surE.
4) Adenosine => Inosine. Adenosine + H2O <=> Inosine + Ammonia (R01560, EC 3.5.4.4). Catalysed by adenosine deaminase: KP001_00085; purine-nucleoside/S-methyl-5'-thioadenosine phosphorylase / adenosine deaminase: pgeF (KP001_19960).
5) Inosine <=> Hypoxanthine. Inosine + Orthophosphate <=> Hypoxanthine + alpha-D-Ribose 1-phosphate (R01863, EC 2.4.2.1). Catalysed by purine-nucleoside/S-methyl-5'-thioadenosine phosphorylase / adenosine deaminase: pgeF; purine/pyrimidine-nucleoside phosphorylase: KP001_10215.
6) Hypoxanthine => Xanthine. Reaction R01768 or R01769. No gene is listed for this step.
7) Xanthine => Urate. Reaction R02103 or R02107. No gene is listed for this step.

Guanine ribonucleotide degradation, GMP => Urate (module M00959, partly present):
1) GMP => Guanosine. GMP + H2O <=> Guanosine + Orthophosphate (R01227, EC 3.1.3.5, 3.1.3.-). Catalysed by 5'/3'-nucleotidase: surE; GMP/IMP 5'-nucleotidase: yrfG.
2) Guanosine <=> Guanine. Guanosine + Orthophosphate <=> Guanine + alpha-D-Ribose 1-phosphate (R02147, EC 2.4.2.1). Catalysed by purine-nucleoside/S-methyl-5'-thioadenosine phosphorylase / adenosine deaminase: pgeF; purine/pyrimidine-nucleoside phosphorylase: KP001_10215.
3) Guanine => Xanthine. Reaction R01676. No gene is listed for this step.
4) Xanthine => Urate. Reaction R02103 or R02107. No gene is listed for this step.

Further reactions:
- D-Ribose 5-phosphate => 5-Phospho-alpha-D-ribose 1-diphosphate. ATP + D-Ribose 5-phosphate <=> AMP + 5-Phospho-alpha-D-ribose 1-diphosphate (R01049, EC 2.7.6.1). Catalysed by ribose-phosphate pyrophosphokinase: KP001_08495.
- 1-(5'-Phosphoribosyl)-5-amino-4-imidazolecarboxamide <=> 5-Amino-4-imidazolecarboxyamide. 1-(5'-Phosphoribosyl)-5-amino-4-imidazolecarboxamide + Diphosphate <=> 5-Amino-4-imidazolecarboxyamide + 5-Phospho-alpha-D-ribose 1-diphosphate (R04378, EC 2.4.2.7). Catalysed by adenine phosphoribosyltransferase: KP001_07900.
- Adenine => Hypoxanthine. Adenine + H2O <=> Hypoxanthine + Ammonia (R01244, EC 3.5.4.2). Catalysed by adenine deaminase: KP001_01445.
- Hypoxanthine => IMP. IMP + Diphosphate <=> Hypoxanthine + 5-Phospho-alpha-D-ribose 1-diphosphate (R01132, EC 2.4.2.8). Catalysed by hypoxanthine phosphoribosyltransferase: KP001_13545.
- dAMP <=> dADP. ATP + dAMP <=> ADP + dADP (R01547, EC 2.7.4.3). Catalysed by adenylate kinase: KP001_20760.
- dAMP <=> Deoxyadenosine. dAMP + H2O <=> Deoxyadenosine + Orthophosphate (R02088, EC 3.1.3.5). Catalysed by 5'/3'-nucleotidase: surE.
- Deoxyadenosine => Deoxyinosine. Deoxyadenosine + H2O <=> Deoxyinosine + Ammonia (R02556, EC 3.5.4.4). Catalysed by adenosine deaminase: KP001_00085.
- AMP <=> Adenine. AMP + Diphosphate <=> Adenine + 5-Phospho-alpha-D-ribose 1-diphosphate (R00190, EC 2.4.2.7). Catalysed by adenine phosphoribosyltransferase: KP001_07900.
- Adenosine <=> Adenine. Adenosine + Orthophosphate <=> Adenine + alpha-D-Ribose 1-phosphate (R01561, EC 2.4.2.1). Catalysed by purine-nucleoside/S-methyl-5'-thioadenosine phosphorylase / adenosine deaminase: pgeF; purine/pyrimidine-nucleoside phosphorylase: KP001_10215.
- Xanthine => Xanthosine 5'-phosphate. Xanthosine 5'-phosphate + Diphosphate <=> Xanthine + 5-Phospho-alpha-D-ribose 1-diphosphate (R02142, EC 2.4.2.8). Catalysed by hypoxanthine phosphoribosyltransferase: KP001_13545.
- Xanthosine 5'-phosphate => Xanthosine. Xanthosine 5'-phosphate + H2O <=> Xanthosine + Orthophosphate (R02719, EC 3.1.3.5). Catalysed by 5'/3'-nucleotidase: surE.
- Xanthosine <=> Xanthine. Xanthosine + Orthophosphate <=> Xanthine + alpha-D-Ribose 1-phosphate (R02297, EC 2.4.2.1). Catalysed by purine/pyrimidine-nucleoside phosphorylase: KP001_10215.
- Carbamoyl phosphate => HCO3- + Ammonia. ATP + Ammonia + HCO3- <=> ADP + Carbamoyl phosphate + H2O (R00150, EC 2.7.2.2). Catalysed by carbamate kinase: arcC (KP001_09095).
- ADP => P1,P4-Bis(5'-adenosyl)tetraphosphate. ADP + ATP <=> Orthophosphate + P1,P4-Bis(5'-adenosyl)tetraphosphate (R00126, EC 2.7.7.53). Catalysed by ATP adenylyltransferase: KP001_01035.
- ATP => AMP. ATP + H2O <=> AMP + Diphosphate (R00087, EC 3.6.1.9). Catalysed by nucleoside triphosphate diphosphatase: mazG (KP001_11565).
- 3',5'-Cyclic AMP => AMP. 3',5'-Cyclic AMP + H2O <=> AMP (R00191, EC 3.1.4.53). Catalysed by 3',5'-cyclic-AMP phosphodiesterase: KP001_06550.
- GMP => IMP. IMP + Ammonia + NADP+ <=> GMP + NADPH + H+ (R01134, EC 1.7.1.7). Catalysed by GMP reductase: KP001_16400.
- Guanine => GMP. GMP + Diphosphate <=> Guanine + 5-Phospho-alpha-D-ribose 1-diphosphate (R01229, EC 2.4.2.8). Catalysed by hypoxanthine phosphoribosyltransferase: KP001_13545.
- dGTP => dGMP. dGTP + H2O <=> dGMP + Diphosphate (R01855, EC 3.6.1.-). Catalysed by XTP/dITP diphosphohydrolase: KP001_00215.
- dGMP <=> Deoxyguanosine. dGMP + H2O <=> Deoxyguanosine + Orthophosphate (R01968, EC 3.1.3.5). Catalysed by 5'/3'-nucleotidase: surE.
- dGMP <=> dGDP. ATP + dGMP <=> ADP + dGDP (R02090, EC 2.7.4.8). Catalysed by guanylate kinase: gmk.
- N6-Succino-2-amino-2'-deoxyadenylate => dZMP. N6-Succino-2-amino-2'-deoxyadenylate <=> dZMP + Fumarate (R12851, EC 4.3.2.2). Catalysed by adenylosuccinate lyase: purB.
- dZMP => dZDP. dZMP + ATP <=> dZDP + ADP (R12852, EC 2.7.4.8). Catalysed by guanylate kinase: gmk.
- dZDP => dZTP. dZDP + ATP <=> dZTP + ADP (R12853, EC 2.7.4.6). Catalysed by nucleoside-diphosphate kinase: ndk.
- dGTP => Deoxyguanosine. dGTP + H2O <=> Deoxyguanosine + Triphosphate (R01856, EC 3.1.5.1). Catalysed by dGTPase: KP001_04000.
- GTP => GMP. GTP + H2O <=> GMP + Diphosphate (R00426, EC 3.6.1.9). Catalysed by nucleoside triphosphate diphosphatase: mazG.
- GTP => Guanosine 3'-diphosphate 5'-triphosphate. ATP + GTP <=> AMP + Guanosine 3'-diphosphate 5'-triphosphate (R00429, EC 2.7.6.5). Catalysed by GTP diphosphokinase / guanosine-3',5'-bis(diphosphate) 3'-diphosphatase: KP001_10965.
- Guanosine 3'-diphosphate 5'-triphosphate <=> Guanosine 3',5'-bis(diphosphate). Guanosine 3'-diphosphate 5'-triphosphate + H2O <=> Guanosine 3',5'-bis(diphosphate) + Orthophosphate (R03409, EC 3.6.1.11, 3.6.1.40). Catalysed by exopolyphosphatase / guanosine-5'-triphosphate,3'-diphosphate pyrophosphatase: KP001_05860, KP001_01645, KP001_05095.
- Guanosine 3',5'-bis(diphosphate) <=> GDP. Guanosine 3',5'-bis(diphosphate) + H2O <=> GDP + Diphosphate (R00336, EC 3.1.7.2). Catalysed by GTP diphosphokinase / guanosine-3',5'-bis(diphosphate) 3'-diphosphatase: KP001_10965.
- IDP <=> ITP. ATP + IDP <=> ADP + ITP (R00722, EC 2.7.4.6). Catalysed by nucleoside-diphosphate kinase: ndk.
- ITP => IMP. ITP + H2O <=> IMP + Diphosphate (R00720, EC 3.6.1.66). Catalysed by XTP/dITP diphosphohydrolase: KP001_00215; nucleoside triphosphate diphosphatase: mazG.
- ADP-ribose => D-Ribose 5-phosphate. ADP-ribose + H2O <=> AMP + D-Ribose 5-phosphate (R01054, EC 3.6.1.13, 3.6.1.-). Catalysed by ADP-ribose diphosphatase: KP001_19070.
- XTP => Xanthosine 5'-phosphate. XTP + H2O <=> Xanthosine 5'-phosphate + Diphosphate (R02720, EC 3.6.1.66). Catalysed by XTP/dITP diphosphohydrolase: KP001_00215.
- dIDP <=> dITP. ATP + dIDP <=> ADP + dITP (R03530, EC 2.7.4.6). Catalysed by nucleoside-diphosphate kinase: ndk.
- dITP => 2'-Deoxyinosine 5'-phosphate. dITP + H2O <=> 2'-Deoxyinosine 5'-phosphate + Diphosphate (R03531, EC 3.6.1.66). Catalysed by XTP/dITP diphosphohydrolase: KP001_00215.
- 2',3'-Cyclic AMP => 3'-AMP. 2',3'-Cyclic AMP + H2O <=> 3'-AMP (R03537, EC 3.1.4.16). Catalysed by 2',3'-cyclic-nucleotide 2'-phosphodiesterase: KP001_20835.
- 3'-AMP => Adenosine. 3'-AMP + H2O <=> Adenosine + Orthophosphate (R01562, EC 3.1.3.6). Catalysed by 5'/3'-nucleotidase: surE.
- 2',3'-Cyclic GMP => Guanosine 3'-phosphate. 2',3'-Cyclic GMP + H2O <=> Guanosine 3'-phosphate (R05135, EC 3.1.4.16). Catalysed by 2',3'-cyclic-nucleotide 2'-phosphodiesterase: KP001_20835.
- Guanosine 3'-phosphate => Guanosine. Guanosine 3'-phosphate + H2O <=> Guanosine + Orthophosphate (R02148, EC 3.1.3.6). Catalysed by 5'/3'-nucleotidase: surE.
- Sulfate => Adenylyl sulfate. ATP + Sulfate <=> Diphosphate + Adenylyl sulfate (R00529, EC 2.7.7.4). Catalysed by bifunctional enzyme CysN/CysC: KP001_21495; sulfate adenylyltransferase subunit 1: cysN (KP001_04490); sulfate adenylyltransferase subunit 2: cysD (KP001_04485), KP001_21500.
- Adenylyl sulfate => 3'-Phosphoadenylyl sulfate. ATP + Adenylyl sulfate <=> ADP + 3'-Phosphoadenylyl sulfate (R00509, EC 2.7.1.25). Catalysed by adenylylsulfate kinase: cysC (KP001_21505); bifunctional enzyme CysN/CysC: KP001_21495.
- Adenylyl sulfate => P1,P4-Bis(5'-adenosyl)tetraphosphate. Adenylyl sulfate + ATP <=> Sulfate + P1,P4-Bis(5'-adenosyl)tetraphosphate (R01618, EC 2.7.7.53). Catalysed by ATP adenylyltransferase: KP001_01035.

Modules complete in this genome:
- Adenine ribonucleotide biosynthesis, IMP => ADP,ATP (M00049)
- Guanine ribonucleotide biosynthesis, IMP => GDP,GTP (M00050)
- PRPP biosynthesis, ribose-5P => PRPP (M00005)
